A KEGG organism pathway
Organism: Cariama cristata (Red-legged seriema) (Eukaryotes > Animals > Birds > Cariamiformes)
Genes are placed on KEGG's reference pathway by orthology. The organism may not use every step.

[Reaction sequence 1]
1. 2-Oxoglutarate + Enzyme N6-(lipoyl)lysine => [Dihydrolipoyllysine-residue succinyltransferase] S-succinyldihydrolipoyllysine. 2-Oxoglutarate + Thiamin diphosphate <=> 3-Carboxy-1-hydroxypropyl-ThPP + CO2 (R00621, EC 1.2.4.2). Catalysed by 2-oxoglutarate dehydrogenase E1 component: 104157385. Then: 3-Carboxy-1-hydroxypropyl-ThPP + Enzyme N6-(lipoyl)lysine <=> [Dihydrolipoyllysine-residue succinyltransferase] S-succinyldihydrolipoyllysine + Thiamin diphosphate (R03316, EC 1.2.4.2). Catalysed by 2-oxoglutarate dehydrogenase E1 component: 104157385. Alternatively: 2-Oxoglutarate + Enzyme N6-(lipoyl)lysine <=> [Dihydrolipoyllysine-residue succinyltransferase] S-succinyldihydrolipoyllysine + CO2 (R01700, EC 1.2.4.2). Catalysed by 2-oxoglutarate dehydrogenase E1 component: 104157385.
2. [Dihydrolipoyllysine-residue succinyltransferase] S-succinyldihydrolipoyllysine <=> Succinyl-CoA + Enzyme N6-(dihydrolipoyl)lysine. Succinyl-CoA + Enzyme N6-(dihydrolipoyl)lysine <=> CoA + [Dihydrolipoyllysine-residue succinyltransferase] S-succinyldihydrolipoyllysine (R02570, EC 2.3.1.61). Catalysed by 2-oxoglutarate dehydrogenase E2 component (dihydrolipoamide succinyltransferase): DLST (104167381).
3. Enzyme N6-(dihydrolipoyl)lysine <=> Enzyme N6-(lipoyl)lysine. Enzyme N6-(dihydrolipoyl)lysine + NAD+ <=> Enzyme N6-(lipoyl)lysine + NADH + H+ (R07618, EC 1.8.1.4). Catalysed by dihydrolipoyl dehydrogenase: DLD (104155945).
4. Succinyl-CoA <=> Succinate. GTP + Succinate + CoA <=> GDP + Orthophosphate + Succinyl-CoA (R00432, EC 6.2.1.4). Catalysed by succinyl-CoA synthetase alpha subunit: 104165914; succinyl-CoA synthetase beta subunit: SUCLG2 (104165096). Alternatively: ITP + Succinate + CoA <=> IDP + Orthophosphate + Succinyl-CoA (R00727, EC 6.2.1.4). Catalysed by succinyl-CoA synthetase alpha subunit: 104165914; succinyl-CoA synthetase beta subunit: SUCLG2.
5. Succinate <=> Fumarate. Quinone + Succinate <=> Hydroquinone + Fumarate (R02164, EC 1.3.5.1). Catalysed by succinate dehydrogenase (ubiquinone) flavoprotein subunit: SDHA (104155241); succinate dehydrogenase (ubiquinone) iron-sulfur subunit: SDHB (104157646); succinate dehydrogenase (ubiquinone) cytochrome b560 subunit: SDHC (104161608); succinate dehydrogenase (ubiquinone) membrane anchor subunit: SDHD (104156138).
6. Fumarate <=> (S)-Malate. (S)-Malate <=> Fumarate + H2O (R01082, EC 4.2.1.2). Catalysed by fumarate hydratase, class II: FH (104155793).
7. (S)-Malate <=> Oxaloacetate. (S)-Malate + NAD+ <=> Oxaloacetate + NADH + H+ (R00342, EC 1.1.1.37). Catalysed by malate dehydrogenase: MDH1 (104157842); malate dehydrogenase: MDH2 (104160969).

[Reaction sequence 2]
1. Pyruvate + Thiamin diphosphate => 2-(alpha-Hydroxyethyl)thiamine diphosphate. Pyruvate + Thiamin diphosphate <=> 2-(alpha-Hydroxyethyl)thiamine diphosphate + CO2 (R00014, EC 1.2.4.1). Catalysed by pyruvate dehydrogenase E1 component subunit alpha: PDHA1 (104155867); pyruvate dehydrogenase E1 component subunit beta: PDHB (104164944).
2. 2-(alpha-Hydroxyethyl)thiamine diphosphate + Enzyme N6-(lipoyl)lysine <=> [Dihydrolipoyllysine-residue acetyltransferase] S-acetyldihydrolipoyllysine + Thiamin diphosphate (R03270, EC 1.2.4.1). Catalysed by pyruvate dehydrogenase E1 component subunit alpha: PDHA1; pyruvate dehydrogenase E1 component subunit beta: PDHB.
3. [Dihydrolipoyllysine-residue acetyltransferase] S-acetyldihydrolipoyllysine <=> Acetyl-CoA + Enzyme N6-(dihydrolipoyl)lysine. Acetyl-CoA + Enzyme N6-(dihydrolipoyl)lysine <=> CoA + [Dihydrolipoyllysine-residue acetyltransferase] S-acetyldihydrolipoyllysine (R02569, EC 2.3.1.12). Catalysed by pyruvate dehydrogenase E2 component (dihydrolipoyllysine-residue acetyltransferase): DLAT (104166772).
  Alternative to steps 1-3: Pyruvate => Acetyl-CoA. Pyruvate + CoA + NAD+ <=> Acetyl-CoA + CO2 + NADH + H+ (R00209, EC 1.2.1.104). Catalysed by pyruvate dehydrogenase E1 component subunit alpha: PDHA1; pyruvate dehydrogenase E1 component subunit beta: PDHB; dihydrolipoyl dehydrogenase: DLD; pyruvate dehydrogenase E2 component (dihydrolipoyllysine-residue acetyltransferase): DLAT.
4. Enzyme N6-(dihydrolipoyl)lysine <=> Enzyme N6-(lipoyl)lysine. Reaction R07618 (DLD), as in step 3 of reaction sequence 1.

[Reaction sequence 3 (genes listed for only part of it)]
1. Acetyl-CoA + Oxaloacetate <=> Citrate. Reaction R00351. No gene is listed for this step.
2. Citrate <=> Isocitrate. Citrate <=> cis-Aconitate + H2O (R01325, EC 4.2.1.3). Catalysed by aconitate hydratase: ACO1 (104161709), 104154564. Then: Isocitrate <=> cis-Aconitate + H2O (R01900, EC 4.2.1.3). Catalysed by aconitate hydratase: ACO1, 104154564. Alternatively: Citrate <=> Isocitrate (R01324, EC 4.2.1.3). Catalysed by aconitate hydratase: ACO1, 104154564.
3. Isocitrate => 2-Oxoglutarate. Isocitrate + NADP+ <=> Oxalosuccinate + NADPH + H+ (R01899, EC 1.1.1.42). Catalysed by isocitrate dehydrogenase: IDH1 (104155045). Then: Oxalosuccinate <=> 2-Oxoglutarate + CO2 (R00268, EC 1.1.1.42). Catalysed by isocitrate dehydrogenase: IDH1. Alternatively: Isocitrate + NADP+ <=> 2-Oxoglutarate + CO2 + NADPH + H+ (R00267, EC 1.1.1.42). Catalysed by isocitrate dehydrogenase: IDH1. Alternatively: Isocitrate + NAD+ <=> 2-Oxoglutarate + CO2 + NADH + H+ (R00709, EC 1.1.1.41). Catalysed by isocitrate dehydrogenase (NAD+): IDH3B (104156096), IDH3A (104163735).
4. 2-Oxoglutarate + Enzyme N6-(lipoyl)lysine => [Dihydrolipoyllysine-residue succinyltransferase] S-succinyldihydrolipoyllysine. Reaction R00621 (104157385), as in step 1 of reaction sequence 1. Then: Reaction R03316 (104157385), as in step 1 of reaction sequence 1. Alternatively: Reaction R01700 (104157385), as in step 1 of reaction sequence 1.
5. [Dihydrolipoyllysine-residue succinyltransferase] S-succinyldihydrolipoyllysine <=> Succinyl-CoA + Enzyme N6-(dihydrolipoyl)lysine. Reaction R02570 (DLST), as in step 2 of reaction sequence 1.
6. Enzyme N6-(dihydrolipoyl)lysine <=> Enzyme N6-(lipoyl)lysine. Reaction R07618 (DLD), as in step 3 of reaction sequence 1.
7. Succinyl-CoA <=> Succinate. Reaction R00432 (104165914, SUCLG2), as in step 4 of reaction sequence 1. Alternatively: Reaction R00727 (104165914, SUCLG2), as in step 4 of reaction sequence 1.
8. Succinate <=> Fumarate. Reaction R02164 (SDHA, SDHB, SDHC, SDHD), as in step 5 of reaction sequence 1.
9. Fumarate <=> (S)-Malate. Reaction R01082 (FH), as in step 6 of reaction sequence 1.
10. (S)-Malate <=> Oxaloacetate. Reaction R00342 (MDH1, MDH2), as in step 7 of reaction sequence 1.

[Further reactions]
  Acetyl-CoA + Oxaloacetate <=> Citrate. ATP + Citrate + CoA <=> ADP + Orthophosphate + Acetyl-CoA + Oxaloacetate (R00352, EC 2.3.3.8). Catalysed by ATP citrate (pro-S)-lyase: ACLY (104158578).
  Oxaloacetate => Phosphoenolpyruvate. GTP + Oxaloacetate <=> GDP + Phosphoenolpyruvate + CO2 (R00431, EC 4.1.1.32). Catalysed by phosphoenolpyruvate carboxykinase (GTP): 104168588, PCK1 (104167522).
  Oxaloacetate => Phosphoenolpyruvate. ITP + Oxaloacetate <=> IDP + Phosphoenolpyruvate + CO2 (R00726, EC 4.1.1.32). Catalysed by phosphoenolpyruvate carboxykinase (GTP): 104168588, PCK1.

[Compounds on the reference map, across all species]
Pyruvate; Acetyl-CoA; 2-Oxoglutarate; Oxaloacetate; Succinate; Thiamin diphosphate; Phosphoenolpyruvate; Succinyl-CoA; Fumarate; (S)-Malate; Citrate; Isocitrate; cis-Aconitate; 2-(alpha-Hydroxyethyl)thiamine diphosphate; Oxalosuccinate; 3-Carboxy-1-hydroxypropyl-ThPP; Enzyme N6-(lipoyl)lysine; Enzyme N6-(dihydrolipoyl)lysine; [Dihydrolipoyllysine-residue succinyltransferase] S-succinyldihydrolipoyllysine; [Dihydrolipoyllysine-residue acetyltransferase] S-acetyldihydrolipoyllysine

This pathway is Citrate cycle (TCA cycle) - Cariama cristata (Red-legged seriema).
KEGG pathway ccri00020
Class: Metabolism > Carbohydrate metabolism

The citrate cycle (TCA cycle, Krebs cycle) is an important aerobic pathway for the final steps of the oxidation of carbohydrates and fatty acids. The cycle starts with acetyl-CoA, the activated form of acetate, derived from glycolysis and pyruvate oxidation for carbohydrates and from beta oxidation of fatty acids. The two-carbon acetyl group in acetyl-CoA is transferred to the four-carbon compound of oxaloacetate to form the six-carbon compound of citrate. In a series of reactions two carbons in citrate are oxidized to CO2 and the reaction pathway supplies NADH for use in the oxidative phosphorylation and other metabolic processes. The pathway also supplies important precursor metabolites including 2-oxoglutarate. At the end of the cycle the remaining four-carbon part is transformed back to oxaloacetate. According to the genome sequence data, many organisms seem to lack genes for the full cycle, but contain genes for specific segments.

[Modules complete in this genome]
  Citrate cycle, second carbon oxidation, 2-oxoglutarate => oxaloacetate (M00011)
  Gluconeogenesis, oxaloacetate => fructose-6P (M00003)
  Pyruvate oxidation, pyruvate => acetyl-CoA (M00307)

[Related pathways]
  Glycolysis / Gluconeogenesis; Ascorbate and aldarate metabolism; Fatty acid biosynthesis; Fatty acid elongation; Fatty acid degradation; Oxidative phosphorylation; Arginine biosynthesis; Alanine, aspartate and glutamate metabolism; Valine, leucine and isoleucine degradation; Tyrosine metabolism; D-Amino acid metabolism; Glyoxylate and dicarboxylate metabolism
